One subsystem of Aliivibrio_sp__A2_bc49__testmultiplegenomes_RAST_fbamodel_SEED_model (TheMEMOLab/SalmonMicrobialGenomeAtlas_SMGA), a genome-scale metabolic model of Aliivibrio sp.: 4 reactions and 6 genes.
The model file names no subsystems; reactions are grouped by the subsystem or pathway that their identifiers have in BiGG, VMH, KEGG or MetaCyc, so a group may be only a fragment of its pathway.

1. (2S,3S)-3-hydroxy-2-methylbutanoyl-CoA:NAD+ oxidoreductase, EC 1.1.1.178, 1.1.1.35
   NAD + 2-methyl-3-hydroxy-butyryl-CoA <=> NADH + H+ + 2-Methylacetoacetyl-CoA  (cytosol_0)
   Genes: Aliivibrio_sp._A2_bc49__testmultiplegenomes.RAST.CDS.444 or Aliivibrio_sp._A2_bc49__testmultiplegenomes.RAST.CDS.445 or Aliivibrio_sp._A2_bc49__testmultiplegenomes.RAST.CDS.2411

2. acetyl CoA propanoyl CoA 2 C acetyltransferase, EC 2.3.1.16, 2.3.1.9
   Acetyl-CoA + Propionyl-CoA <=> CoA + 2-Methylacetoacetyl-CoA  (cytosol_0)
   Genes: Aliivibrio_sp._A2_bc49__testmultiplegenomes.RAST.CDS.2412 or Aliivibrio_sp._A2_bc49__testmultiplegenomes.RAST.CDS.443

3. (S)-3-Hydroxyisobutyryl-CoA hydro-lyase, EC 4.2.1.17
   H2O + Methacrylyl-CoA <=> (S)-3-Hydroxyisobutyryl-CoA  (cytosol_0)
   Genes: Aliivibrio_sp._A2_bc49__testmultiplegenomes.RAST.CDS.3972 or Aliivibrio_sp._A2_bc49__testmultiplegenomes.RAST.CDS.2411 or Aliivibrio_sp._A2_bc49__testmultiplegenomes.RAST.CDS.444 or Aliivibrio_sp._A2_bc49__testmultiplegenomes.RAST.CDS.445

4. (2S,3S)-3-Hydroxy-2-methylbutanoyl-CoA hydro-liase, EC 4.2.1.17
   2-methyl-3-hydroxy-butyryl-CoA <=> H2O + Tiglyl-CoA  (cytosol_0)
   Genes: Aliivibrio_sp._A2_bc49__testmultiplegenomes.RAST.CDS.445 or Aliivibrio_sp._A2_bc49__testmultiplegenomes.RAST.CDS.444 or Aliivibrio_sp._A2_bc49__testmultiplegenomes.RAST.CDS.3972 or Aliivibrio_sp._A2_bc49__testmultiplegenomes.RAST.CDS.2411

Genes: Aliivibrio_sp._A2_bc49__testmultiplegenomes.RAST.CDS.444, Aliivibrio_sp._A2_bc49__testmultiplegenomes.RAST.CDS.445, Aliivibrio_sp._A2_bc49__testmultiplegenomes.RAST.CDS.2411, Aliivibrio_sp._A2_bc49__testmultiplegenomes.RAST.CDS.3972, Aliivibrio_sp._A2_bc49__testmultiplegenomes.RAST.CDS.2412, Aliivibrio_sp._A2_bc49__testmultiplegenomes.RAST.CDS.443

Subsystem: Valine, leucine and isoleucine degradation